Pathway: Lipoic acid metabolism - Pontivivens nitratireducens
KEGG pathway mon00785
Organism: Pontivivens nitratireducens (Prokaryotes > Bacteria > Alphaproteobacteria > Pontivivens)
Projected from a reference pathway through KEGG orthologs, so not all of it need apply to this organism.
Class: Metabolism > Metabolism of cofactors and vitamins

## Pyruvate oxidation, pyruvate => acetyl-CoA (module M00307, complete in this genome)
(1) Pyruvate + Thiamin diphosphate => 2-(alpha-Hydroxyethyl)thiamine diphosphate. Pyruvate + Thiamin diphosphate <=> 2-(alpha-Hydroxyethyl)thiamine diphosphate + CO2 (R00014, EC 1.2.4.1). Catalysed by pyruvate dehydrogenase E1 component subunit alpha: pdhA (G8E03_11450); pyruvate dehydrogenase E1 component subunit beta: G8E03_11455; pyruvate dehydrogenase E1 component: G8E03_02250.
(2) 2-(alpha-Hydroxyethyl)thiamine diphosphate + Enzyme N6-(lipoyl)lysine <=> [Dihydrolipoyllysine-residue acetyltransferase] S-acetyldihydrolipoyllysine + Thiamin diphosphate (R03270, EC 1.2.4.1). Catalysed by pyruvate dehydrogenase E1 component subunit alpha: pdhA; pyruvate dehydrogenase E1 component subunit beta: G8E03_11455; pyruvate dehydrogenase E1 component: G8E03_02250.
(3) [Dihydrolipoyllysine-residue acetyltransferase] S-acetyldihydrolipoyllysine => Acetyl-CoA + Enzyme N6-(dihydrolipoyl)lysine. Acetyl-CoA + Enzyme N6-(dihydrolipoyl)lysine <=> CoA + [Dihydrolipoyllysine-residue acetyltransferase] S-acetyldihydrolipoyllysine (R02569, EC 2.3.1.12). Catalysed by pyruvate dehydrogenase E2 component (dihydrolipoyllysine-residue acetyltransferase): G8E03_11460.
* Alternative to steps 1-3: Pyruvate => Acetyl-CoA. Pyruvate + CoA + NAD+ <=> Acetyl-CoA + CO2 + NADH + H+ (R00209, EC 1.2.1.104). Catalysed by pyruvate dehydrogenase E1 component subunit alpha: pdhA; pyruvate dehydrogenase E1 component subunit beta: G8E03_11455; pyruvate dehydrogenase E1 component: G8E03_02250; dihydrolipoyl dehydrogenase: lpdA (G8E03_10090), lpdA (G8E03_14505); pyruvate dehydrogenase E2 component (dihydrolipoyllysine-residue acetyltransferase): G8E03_11460.
(4) Enzyme N6-(dihydrolipoyl)lysine <=> Enzyme N6-(lipoyl)lysine. Enzyme N6-(dihydrolipoyl)lysine + NAD+ <=> Enzyme N6-(lipoyl)lysine + NADH + H+ (R07618, EC 1.8.1.4). Catalysed by dihydrolipoyl dehydrogenase: lpdA.

## Lipoic acid biosynthesis, plants and bacteria, octanoyl-ACP => dihydrolipoyl-E2/H (module M00881, complete in this genome)
(1) Octanoyl-[acp] => [Lipoyl-carrier protein E2]-N6-octanoyl-L-lysine. Octanoyl-[acp] + Lipoyl-carrier protein E2 <=> [Lipoyl-carrier protein E2]-N6-octanoyl-L-lysine + Acyl-carrier protein (R12427, EC 2.3.1.181). Catalysed by lipoyl(octanoyl) transferase: lipB (G8E03_09800).
(2) [Lipoyl-carrier protein E2]-N6-octanoyl-L-lysine => Enzyme N6-(dihydrolipoyl)lysine. [Lipoyl-carrier protein E2]-N6-octanoyl-L-lysine + [Fe-S] cluster scaffold protein carrying a [4Fe-4S]2+ cluster + 2 S-Adenosyl-L-methionine + 2 Reduced [2Fe-2S] ferredoxin + 8 H+ <=> Enzyme N6-(dihydrolipoyl)lysine + [Fe-S] cluster scaffold protein + 2 Hydrogen sulfide + 4 Fe2+ + 2 L-Methionine + 2 5'-Deoxyadenosine + 2 Oxidized [2Fe-2S] ferredoxin (R12423, EC 2.8.1.8). Catalysed by lipoyl synthase: lipA (G8E03_09675).
(3) From the substrate of step 1: Octanoyl-[acp] => [Glycine cleavage system H]-N6-octanoyl-L-lysine. Octanoyl-[acp] + Glycine cleavage system H <=> [Glycine cleavage system H]-N6-octanoyl-L-lysine + Acyl-carrier protein (R12428, EC 2.3.1.181). Catalysed by lipoyl(octanoyl) transferase: lipB.
(4) [Glycine cleavage system H]-N6-octanoyl-L-lysine => Dihydrolipoylprotein. [Glycine cleavage system H]-N6-octanoyl-L-lysine + [Fe-S] cluster scaffold protein carrying a [4Fe-4S]2+ cluster + 2 S-Adenosyl-L-methionine + 2 Reduced [2Fe-2S] ferredoxin + 8 H+ <=> Dihydrolipoylprotein + [Fe-S] cluster scaffold protein + 2 Hydrogen sulfide + 4 Fe2+ + 2 L-Methionine + 2 5'-Deoxyadenosine + 2 Oxidized [2Fe-2S] ferredoxin (R12424, EC 2.8.1.8). Catalysed by lipoyl synthase: lipA.

## Glycine cleavage system (module M00621, complete in this genome)
(1) Glycine + Lipoylprotein <=> [Protein]-S8-aminomethyldihydrolipoyllysine + CO2 (R03425, EC 1.4.4.2). Catalysed by glycine cleavage system P protein (glycine dehydrogenase): gcvP (G8E03_01105).
(2) [Protein]-S8-aminomethyldihydrolipoyllysine + Tetrahydrofolate <=> Dihydrolipoylprotein + 5,10-Methylenetetrahydrofolate + Ammonia (R04125, EC 2.1.2.10). Catalysed by glycine cleavage system T protein (aminomethyltransferase): gcvT (G8E03_01095).
(3) Dihydrolipoylprotein <=> Lipoylprotein. Dihydrolipoylprotein + NAD+ <=> Lipoylprotein + NADH + H+ (R03815, EC 1.8.1.4). Catalysed by dihydrolipoyl dehydrogenase: lpdA.
(4) From the substrate of step 2: Glycine + Tetrahydrofolate => Ammonia + 5,10-Methylenetetrahydrofolate. Glycine + Tetrahydrofolate + NAD+ <=> 5,10-Methylenetetrahydrofolate + Ammonia + CO2 + NADH + H+ (R01221, EC 1.4.1.27). Catalysed by glycine cleavage system P protein (glycine dehydrogenase): gcvP; dihydrolipoyl dehydrogenase: lpdA; glycine cleavage system T protein (aminomethyltransferase): gcvT; glycine cleavage system H protein: gcvH (G8E03_01100).

## Further reactions
* 2-Oxoglutarate + Thiamin diphosphate => 3-Carboxy-1-hydroxypropyl-ThPP. 2-Oxoglutarate + Thiamin diphosphate <=> 3-Carboxy-1-hydroxypropyl-ThPP + CO2 (R00621, EC 1.2.4.2). Catalysed by 2-oxoglutarate dehydrogenase E1 component: G8E03_14495.
* 3-Carboxy-1-hydroxypropyl-ThPP + Enzyme N6-(lipoyl)lysine <=> [Dihydrolipoyllysine-residue succinyltransferase] S-succinyldihydrolipoyllysine + Thiamin diphosphate (R03316, EC 1.2.4.2). Catalysed by 2-oxoglutarate dehydrogenase E1 component: G8E03_14495.
* [Dihydrolipoyllysine-residue succinyltransferase] S-glutaryldihydrolipoyllysine => Enzyme N6-(dihydrolipoyl)lysine + Glutaryl-CoA. Glutaryl-CoA + Enzyme N6-(dihydrolipoyl)lysine <=> CoA + [Dihydrolipoyllysine-residue succinyltransferase] S-glutaryldihydrolipoyllysine (R02571, EC 2.3.1.61). Catalysed by 2-oxoglutarate dehydrogenase E2 component (dihydrolipoamide succinyltransferase): odhB (G8E03_14500).
* [Dihydrolipoyllysine-residue succinyltransferase] S-succinyldihydrolipoyllysine => Succinyl-CoA + Enzyme N6-(dihydrolipoyl)lysine. Succinyl-CoA + Enzyme N6-(dihydrolipoyl)lysine <=> CoA + [Dihydrolipoyllysine-residue succinyltransferase] S-succinyldihydrolipoyllysine (R02570, EC 2.3.1.61). Catalysed by 2-oxoglutarate dehydrogenase E2 component (dihydrolipoamide succinyltransferase): odhB.

## Modules complete in this genome
* Glycine cleavage system (M00621)
* Pyruvate oxidation, pyruvate => acetyl-CoA (M00307)
* Lipoic acid biosynthesis, plants and bacteria, octanoyl-ACP => dihydrolipoyl-E2/H (M00881)
